# Folate biosynthesis - Spinacia oleracea (spinach)
KEGG pathway soe00790
Organism: Spinacia oleracea (spinach) (Eukaryotes > Plants > Eudicots > Goosefoot family)
Projected from a reference pathway through KEGG orthologs, so not all of it need apply to this organism.
Only part of this genome's gene assignments is listed here.
Class: Metabolism > Metabolism of cofactors and vitamins

[Tetrahydrofolate biosynthesis, GTP => THF (module M00126, complete in this genome)]
Step 1: GTP => Formamidopyrimidine nucleoside triphosphate. GTP + H2O <=> Formamidopyrimidine nucleoside triphosphate (R00428, EC 3.5.4.16). Catalysed by GTP cyclohydrolase IA: 110803219, 110803227.
Step 2: Formamidopyrimidine nucleoside triphosphate => 2,5-Diaminopyrimidine nucleoside triphosphate. Formamidopyrimidine nucleoside triphosphate + H2O <=> 2,5-Diaminopyrimidine nucleoside triphosphate + Formate (R05046, EC 3.5.4.16). Catalysed by GTP cyclohydrolase IA: 110803219, 110803227.
Step 3: 2,5-Diaminopyrimidine nucleoside triphosphate <=> 2,5-Diamino-6-(5'-triphosphoryl-3',4'-trihydroxy-2'-oxopentyl)-amino-4-oxopyrimidine (R05048, EC 3.5.4.16). Catalysed by GTP cyclohydrolase IA: 110803219, 110803227.
Step 4: 2,5-Diamino-6-(5'-triphosphoryl-3',4'-trihydroxy-2'-oxopentyl)-amino-4-oxopyrimidine => 7,8-Dihydroneopterin 3'-triphosphate. 7,8-Dihydroneopterin 3'-triphosphate + H2O <=> 2,5-Diamino-6-(5'-triphosphoryl-3',4'-trihydroxy-2'-oxopentyl)-amino-4-oxopyrimidine (R04639, EC 3.5.4.16). Catalysed by GTP cyclohydrolase IA: 110803219, 110803227.
Step 5: 7,8-Dihydroneopterin 3'-triphosphate => Dihydroneopterin phosphate. Reaction R04638.
Step 6: Dihydroneopterin phosphate => 7,8-Dihydroneopterin. Reaction R04621.
- Alternative to steps 5-6: 7,8-Dihydroneopterin 3'-triphosphate => 7,8-Dihydroneopterin. 7,8-Dihydroneopterin 3'-triphosphate + 3 H2O <=> 7,8-Dihydroneopterin + 3 Orthophosphate (R04620, EC 3.1.3.1). Catalysed by alkaline phosphatase D: 110775621.
Step 7: 7,8-Dihydroneopterin => 6-(Hydroxymethyl)-7,8-dihydropterin. 7,8-Dihydroneopterin <=> Glycolaldehyde + 6-(Hydroxymethyl)-7,8-dihydropterin (R03504, EC 4.1.2.25). Catalysed by 7,8-dihydroneopterin aldolase/epimerase/oxygenase: 110800517.
Step 8: 6-(Hydroxymethyl)-7,8-dihydropterin => 6-Hydroxymethyl-7,8-dihydropterin diphosphate. ATP + 6-(Hydroxymethyl)-7,8-dihydropterin <=> AMP + 6-Hydroxymethyl-7,8-dihydropterin diphosphate (R03503, EC 2.7.6.3). Catalysed by 2-amino-4-hydroxy-6-hydroxymethyldihydropteridine diphosphokinase / dihydropteroate synthase: 110785434.
Step 9: From the product of step 7: 6-(Hydroxymethyl)-7,8-dihydropterin => Dihydropteroate. 6-(Hydroxymethyl)-7,8-dihydropterin + 4-Aminobenzoate <=> Dihydropteroate + H2O (R03066, EC 2.5.1.15). Catalysed by 2-amino-4-hydroxy-6-hydroxymethyldihydropteridine diphosphokinase / dihydropteroate synthase: 110785434.
Step 10: From the product of step 8: 6-Hydroxymethyl-7,8-dihydropterin diphosphate => Dihydropteroate. 6-Hydroxymethyl-7,8-dihydropterin diphosphate + 4-Aminobenzoate <=> Diphosphate + Dihydropteroate (R03067, EC 2.5.1.15). Catalysed by 2-amino-4-hydroxy-6-hydroxymethyldihydropteridine diphosphokinase / dihydropteroate synthase: 110785434.
Step 11: Dihydropteroate => Dihydrofolate. ATP + Dihydropteroate + L-Glutamate <=> ADP + Orthophosphate + Dihydrofolate (R02237, EC 6.3.2.12, 6.3.2.17). Catalysed by folylpolyglutamate synthase: 110785484, 110792990; dihydrofolate synthase: 110780071.
Step 12: Dihydrofolate <=> Tetrahydrofolate. Tetrahydrofolate + NAD+ <=> Dihydrofolate + NADH + H+ (R00936, EC 1.5.1.3). Catalysed by dihydrofolate reductase / thymidylate synthase: 110803064. Alternatively: Tetrahydrofolate + NADP+ <=> Dihydrofolate + NADPH + H+ (R00939, EC 1.5.1.3). Catalysed by dihydrofolate reductase / thymidylate synthase: 110803064.

[Molybdenum cofactor biosynthesis, GTP => molybdenum cofactor (module M00880, complete in this genome)]
Step 1: GTP => (8S)-3',8-Cyclo-7,8-dihydroguanosine 5'-triphosphate. GTP + S-Adenosyl-L-methionine + Reduced acceptor <=> (8S)-3',8-Cyclo-7,8-dihydroguanosine 5'-triphosphate + 5'-Deoxyadenosine + L-Methionine + Acceptor (R09394, EC 4.1.99.22). Catalysed by GTP 3',8-cyclase: 110805770.
Step 2: (8S)-3',8-Cyclo-7,8-dihydroguanosine 5'-triphosphate => Precursor Z. (8S)-3',8-Cyclo-7,8-dihydroguanosine 5'-triphosphate + H2O <=> Precursor Z + Diphosphate (R11372, EC 4.6.1.17). Catalysed by cyclic pyranopterin monophosphate synthase: 110785035.
Step 3: Precursor Z => Molybdopterin. Precursor Z + 2 Thiocarboxy-[sulfur-carrier protein] <=> Molybdopterin + 2 Sulfur-carrier protein (R09395, EC 2.8.1.12). Catalysed by molybdopterin synthase catalytic subunit: 110783243, 110783351.
Step 4: Molybdopterin => Adenylated molybdopterin. ATP + Molybdopterin <=> Diphosphate + Adenylated molybdopterin (R09726, EC 2.7.7.75). Catalysed by gephyrin: 110798600.
Step 5: Adenylated molybdopterin => Molybdoenzyme molybdenum cofactor. Adenylated molybdopterin + Molybdate <=> Molybdoenzyme molybdenum cofactor + AMP + H2O (R09735, EC 2.10.1.1). Catalysed by gephyrin: 110798600.

[Further reactions]
- GTP => 2,5-Diamino-6-(5-phospho-D-ribosylamino)pyrimidin-4(3H)-one. GTP + 4 H2O <=> Formate + 2,5-Diamino-6-(5-phospho-D-ribosylamino)pyrimidin-4(3H)-one + 2 Orthophosphate (R00425, EC 3.5.4.25). Catalysed by 3,4-dihydroxy 2-butanone 4-phosphate synthase / GTP cyclohydrolase II: 110775390, 110793974, 110802506.
- 7,8-Dihydroneopterin => 7,8-Dihydroxanthopterin. 7,8-Dihydroneopterin + Oxygen <=> 7,8-Dihydroxanthopterin + Formate + Glycolaldehyde (R11037, EC 1.13.11.81). Catalysed by 7,8-dihydroneopterin aldolase/epimerase/oxygenase: 110800517.
- 7,8-Dihydroneopterin <=> 7,8-Dihydromonapterin (R11073, EC 5.1.99.8). Catalysed by 7,8-dihydroneopterin aldolase/epimerase/oxygenase: 110800517.
- Dihydrofolate <=> Folate. Dihydrofolate + NAD+ <=> Folate + NADH + H+ (R02235, EC 1.5.1.3). Catalysed by dihydrofolate reductase / thymidylate synthase: 110803064.
- Folate => Tetrahydrofolate. Tetrahydrofolate + 2 NAD+ <=> Folate + 2 NADH + 2 H+ (R00937, EC 1.5.1.3). Catalysed by dihydrofolate reductase / thymidylate synthase: 110803064.
- Tetrahydrofolate <=> THF-L-glutamate. ATP + Tetrahydrofolate + L-Glutamate <=> ADP + Orthophosphate + THF-L-glutamate (R00942, EC 6.3.2.17). Catalysed by folylpolyglutamate synthase: 110785484, 110792990.
- Folate => Tetrahydrofolate. Tetrahydrofolate + 2 NADP+ <=> Folate + 2 NADPH + 2 H+ (R00940, EC 1.5.1.3). Catalysed by dihydrofolate reductase / thymidylate synthase: 110803064.
- Dihydrofolate <=> Folate. Dihydrofolate + NADP+ <=> Folate + NADPH + H+ (R02236, EC 1.5.1.3). Catalysed by dihydrofolate reductase / thymidylate synthase: 110803064.
- 6-Pyruvoyltetrahydropterin => 6-Lactoyl-5,6,7,8-tetrahydropterin. 6-Lactoyl-5,6,7,8-tetrahydropterin + NADP+ <=> 6-Pyruvoyltetrahydropterin + NADPH + H+ (R04285, EC 1.1.1.184). Catalysed by carbonyl reductase 1: 110774690, 110785380, 110797137.
- 4a-Hydroxytetrahydrobiopterin => Dihydrobiopterin. 4a-Hydroxytetrahydrobiopterin <=> Dihydrobiopterin + H2O (R04734, EC 4.2.1.96). Catalysed by 4a-hydroxytetrahydrobiopterin dehydratase: 110777563.
- Sepiapterin => 7,8-Dihydrobiopterin. 7,8-Dihydrobiopterin + NADP+ <=> Sepiapterin + NADPH + H+ (R02975, EC 1.1.1.184). Catalysed by carbonyl reductase 1: 110774690, 110785380, 110797137.
- Molybdoenzyme molybdenum cofactor => Thio-molybdenum cofactor. Molybdoenzyme molybdenum cofactor + L-Cysteine + Reduced acceptor + H+ <=> Thio-molybdenum cofactor + L-Alanine + H2O + Acceptor (R11583, EC 2.8.1.9). Catalysed by molybdenum cofactor sulfurtransferase: 110784245.
- Chorismate => 4-Amino-4-deoxychorismate. Chorismate + L-Glutamine <=> 4-Amino-4-deoxychorismate + L-Glutamate (R01716, EC 2.6.1.85). Catalysed by para-aminobenzoate synthetase: 110803423.
- 4-Amino-4-deoxychorismate => 4-Aminobenzoate. 4-Amino-4-deoxychorismate <=> 4-Aminobenzoate + Pyruvate (R05553, EC 4.1.3.38). Catalysed by 4-amino-4-deoxychorismate lyase: 110775167, 110777593.
- THF-polyglutamate <=> THF-polyglutamate. ATP + THF-polyglutamate(n) + L-Glutamate <=> ADP + Orthophosphate + THF-polyglutamate(n+1) (R04241, EC 6.3.2.17). Catalysed by folylpolyglutamate synthase: 110785484, 110792990.
- THF-polyglutamate => Tetrahydrofolate. THF-polyglutamate + (n-1) H2O <=> Tetrahydrofolate + (n-1) L-Glutamate (R04242, EC 3.4.19.9). Catalysed by gamma-glutamyl hydrolase: 110786247, 110795307.

[Modules complete in this genome]
- Tetrahydrofolate biosynthesis, GTP => THF (M00126)
- Molybdenum cofactor biosynthesis, GTP => molybdenum cofactor (M00880)
